Amino acid metabolism > biosynthesis > glutamate family > glutamate-derived amino acids > arginine > argininosuccinate synthetase
Sorghum bicolor, MapMan bin assignment (PLAZA 5.0)

Identifier: 4.1.1.1.2.3
Parent bin: Amino acid metabolism > biosynthesis > glutamate family > glutamate-derived amino acids > arginine

Genes assigned to this bin (1):
- LOC8086129 (argininosuccinate synthase, chloroplastic)
